EMBL GEMs Conchiformibius steedae DSM 2580: Membrane Lipid Metabolism
Organism: Conchiformibius steedae DSM 2580
22 reactions and 17 genes.
The model file names no subsystems; reactions are grouped by the subsystem or pathway that their identifiers have in BiGG, VMH, KEGG or MetaCyc, so a group may be only a fragment of its pathway.

reaction | equation | compartment | EC | gene rule | PMID
ACACT1r: Acetyl-CoA C-acetyltransferase | 2 Acetyl-CoA <-> Acetoacetyl-CoA + CoA | cytosol | 2.3.1.9 | WP_027022275.1 | -
ACCOAC: Acetyl-CoA carboxylase | Acetyl-CoA + ATP + Bicarbonate -> ADP + H+ + Malonyl-CoA + Phosphate | cytosol | 6.4.1.2 | WP_027021156.1 and WP_027021159.1 and WP_027021732.1 and WP_051532015.1 | -
MCOATA: Malonyl-CoA-ACP transacylase | Acyl carrier protein + Malonyl-CoA <-> CoA + Malonyl-[acyl-carrier protein] | cytosol | 2.3.1.86 | WP_027021833.1 or (WP_027021833.1 and WP_027022771.1) | -
C120SN: Fatty acid biosynthesis (n-C12:0) | Acetoacetyl-ACP + 14 H+ + 4 Malonyl-[acyl-carrier protein] + 10 NADPH -> 4 Acyl carrier protein + 4 CO2 + Dodecanoyl-ACP (n-C12:0ACP) + 5 H2O + 10 NADP+ | cytosol | - | WP_027021835.1 and WP_027022230.1 and WP_027022772.1 and WP_034333167.1 | -
ACOATA: Acetyl-CoA ACP transacylase | Acyl carrier protein + Acetyl-CoA <-> Acetyl-ACP + CoA | cytosol | 2.3.1.86 | WP_027021025.1 or WP_027022466.1 or WP_027022772.1 or (WP_027022466.1 and WP_027022771.1) | -
KAS14: Beta-ketoacyl-ACP synthase | Acetyl-ACP + H+ + Malonyl-[acyl-carrier protein] -> Acyl carrier protein + Acetoacetyl-ACP + CO2 | cytosol | 2.3.1.86 | WP_027021025.1 or WP_027022466.1 or WP_027022772.1 | -
C140SN: Fatty acid biosynthesis (n-C14:0) | Acetoacetyl-ACP + 17 H+ + 5 Malonyl-[acyl-carrier protein] + 12 NADPH -> 5 Acyl carrier protein + 5 CO2 + 6 H2O + Myristoyl-ACP (n-C14:0ACP) + 12 NADP+ | cytosol | - | WP_027021835.1 and WP_027022230.1 and WP_027022772.1 and WP_034333167.1 | -
PASYN_EC: Phosphatidic acid synthase (Ecoli) | Glycerol 3-phosphate + 0.14 Cis-hexadec-9-enoyl-[acyl-carrier protein] (n-C16:1) + 0.04 Myristoyl-ACP (n-C14:0ACP) + Cis-octadec-11-enoyl-[acyl-carrier protein] (n-C18:1) + 0.72 Palmitoyl-ACP (n-C16:0ACP) + 0.1 Cis-tetradec-7-enoyl-[acyl-carrier protein] (n-C14:1) -> 2 Acyl carrier protein + 0.02 Phosphatidate (E.coli) | cytosol | - | - | -
DASYN_EC: CDP-Diacylglycerol synthetase (Ecoli) | CTP + H+ + 0.02 Phosphatidate (E.coli) <-> Diphosphate + 0.02 CDPdiacylglycerol (E coli) | cytosol | - | WP_027022231.1 | -
PGSA_EC: Phosphatidylglycerol synthase (Ecoli) | Glycerol 3-phosphate + 0.02 CDPdiacylglycerol (E coli) <-> CMP + H+ + 0.02 Phosphatidylglycerophosphate (Ecoli) | cytosol | - | WP_027022460.1 | -
PGPP_EC: Phosphatidylglycerol phosphate phosphatase (Ecoli) | H2O + 0.02 Phosphatidylglycerophosphate (Ecoli) -> Phosphate + 0.02 Phosphatidylglycerol (Ecoli) | cytosol | 3.1.3.27 | WP_051531926.1 | -
C160SN: Fatty acid biosynthesis (n-C16:0) | Acetoacetyl-ACP + 20 H+ + 6 Malonyl-[acyl-carrier protein] + 14 NADPH -> 6 Acyl carrier protein + 6 CO2 + 7 H2O + 14 NADP+ + Palmitoyl-ACP (n-C16:0ACP) | cytosol | - | WP_027021835.1 and WP_027022230.1 and WP_027022772.1 and WP_034333167.1 | -
KAS16: 3-hydroxy-myristoyl-ACP synthesis | Dodecanoyl-ACP (n-C12:0ACP) + 2 H+ + Malonyl-[acyl-carrier protein] + NADPH -> (R)-3-Hydroxytetradecanoyl-[acyl-carrier protein] + Acyl carrier protein + CO2 + NADP+ | cytosol | - | WP_027021835.1 and WP_027022772.1 | -
KAS15: Beta-ketoacyl-ACP synthase (2) | Acetyl-CoA + H+ + Malonyl-[acyl-carrier protein] -> Acetoacetyl-ACP + CO2 + CoA | cytosol | 2.3.1.180 | WP_027021025.1 or WP_027022466.1 or WP_027022772.1 | -
MACPD: Malonyl-ACP decarboxylase | H+ + Malonyl-[acyl-carrier protein] -> Acetyl-ACP + CO2 | cytosol | 4.1.1.87 | WP_027021025.1 or WP_027022466.1 or WP_027022772.1 | -
ACOAD1f: Acyl-CoA dehydrogenase (butanoyl-CoA) | Butanoyl-CoA + FAD <-> Crotonoyl-CoA + FADH2 | cytosol | 1.3.99.3 | WP_027021397.1 | -
ACOAD2f: Acyl-CoA dehydrogenase (hexanoyl-CoA) | FAD + Hexanoyl-CoA (n-C6:0CoA) <-> FADH2 + Trans-Hex-2-enoyl-CoA | cytosol | 1.3.99.3 | WP_027021397.1 | -
ACOAD4f: Acyl-CoA dehydrogenase (decanoyl-CoA) | Decanoyl-CoA (n-C10:0CoA) + FAD <-> Trans-Dec-2-enoyl-CoA + FADH2 | cytosol | 1.3.99.3 | WP_027021397.1 | -
ACOAD6f: Acyl-CoA dehydrogenase (tetradecanoyl-CoA) | FAD + Tetradecanoyl-CoA (n-C14:0CoA) <-> FADH2 + Trans-Tetradec-2-enoyl-CoA | cytosol | 1.3.99.3 | WP_027021397.1 | -
CTECOAI6: 3-cis-2-trans-enoyl-CoA isomerase | Tetradecenoyl-CoA (n-C14:1CoA) <-> Trans-Tetradec-2-enoyl-CoA | cytosol | 5.3.3.8 | - | -
ACOAD7f: Acyl-CoA dehydrogenase (hexadecanoyl-CoA) | FAD + Palmitoyl-CoA (n-C16:0CoA) <-> FADH2 + Trans-Hexadec-2-enoyl-CoA | cytosol | 1.3.99.3 | WP_027021397.1 | -
ACOAD8f: Acyl-CoA dehydrogenase (octadecanoyl-CoA) | FAD + Stearoyl-CoA (n-C18:0CoA) <-> FADH2 + Trans-Octadec-2-enoyl-CoA | cytosol | - | WP_027021397.1 | -